# Biotin Metabolism (SMP0378918)

Organism: Vibrio fluvialis PG41
Category: Metabolite Pathway / Metabolic
Propagated by homology from SMP0000785

## Summary
Biotin (vitamin H or vitamin B7) is the essential cofactor of biotin-dependent carboxylases, such as pyruvate carboxylase and acetyl-CoA carboxylase. In E. coli and many organisms, pimelate thioester is derived from malonyl-ACP. The pathway starts with a malonyl-[acp] interacting with S-adenosylmethionine through a biotin synthesis protein BioC resulting in an S-adenosylhomocysteine and a malonyl-[acp] methyl ester. The latter compound is then involved in the synthesis of a 3-ketoglutaryl-[acp] methyl ester through a 3-oxoacyl-[acyl-carrier-protein] synthase. The compound 3-ketoglutaryl-[acp] methyl ester is reduced by a NADPH-mediated 3-oxoacyl-[acyl-carrier-protein] reductase resulting in a 3R-hydroxyglutaryl-[acp] methyl ester. It is then dehydrated through a (3R)-hydroxymyristoyl-[acp] dehydratase producing an enoylglutaryl-[acp] methyl ester. enoylglutaryl-[acp] methyl ester is then reduced through an NADPH mediated enoyl-acp-reductase [NADH] resulting in a glutaryl-[acp] methyl ester. Continuing, glutaryl-[acp] methyl ester interacts with a malonyl-[acp] through a 3-oxoacyl-[acp] synthase 2 resulting in a 3-ketopimeloyl [acp] methyl ester then is further reduced through an NADPH 3-oxoacyl [acp] reductase producing a 3-hydroxypimeloyl-[acp] methyl ester and then dehydrated by (3R)-hydroxymyristoyl-[acp] dehydratase to produce an enoylpimeloyl-[acp] methyl ester. The product is then reduced by an NADPH-dependent enoyl-[acp]reductase resulting in a pimeloyl-[acp] methyl ester. Reacting with water through a carboxylesterase, pimeloyl-[acp] methyl ester is converted into a pimeloyl-[acp] and a methanol. The pimeloyl-acp reacts with L-alanine through an 8-amino-7-oxononanoate synthase resulting in 8-amino-7-oxononanoate which in turn reacts with S-adenosylmethionine through a 7,8-diaminonanoate transaminase resulting in an S-adenosyl-4-methylthio-2-oxobutanoate and 7,8-diaminononanoate. The latter compound is then dephosphorylated through a dethiobiotin synthetase resulting in a dethiobiotin. This compound interacts with a sulfurated[sulfur carrier), a hydrogen ion, and an S-adenosylmethionine through a biotin synthase to produce biotin and releasing L-methionine and a 5-deoxyadenosine. Finally, biotin is then metabolized by a bifunctional protein resulting in pyrophosphate and biotinyl-5-AMP which in turn reacts with the same protein (bifunctional protein birA resulting in a biotin carboxyl carrying protein. This product then enters fatty acid biosynthesis.

## Proteins
Malonyl-[acyl-carrier protein] O-methyltransferase; 3-oxoacyl-[acyl-carrier-protein] synthase 2; 3-oxoacyl-[acyl-carrier-protein] reductase; 3-hydroxyacyl-[acyl-carrier-protein] dehydratase FabZ; Reductase; Pimeloyl-[acyl-carrier protein] methyl ester esterase; 8-amino-7-oxononanoate synthase; Aminotransferase; ATP-dependent dethiobiotin synthetase BioD; Biotin synthase

## Genes in the diagram
L910_1745, bioC, L910_4656, L910_4654, fabZ, L910_4483, L910_4864, bioH, bioF, L910_2223, bioD, bioB

## Compounds and other labels in the diagram
3-Hydroxypimeloyl-[acp] methyl ester ; 3-Ketoglutaryl-[acp] methyl ester ; 3-Ketopimeloyl-[acp] methyl ester; 3-oxoacyl-[acp]; 5'-Deoxyadenosine; 7,8-Diaminononanoate; 8-amino-7-oxononanoic acid; a 3R-hydroxyglutaryl-[acp] methyl ester; Adenosine diphosphate; Adenosine monophosphate; Adenosine triphosphate; a holo-[acyl-carrier protein]; a malonyl-[acp]; a malonyl-[acp] methyl ester; an enoylpimeloyl-[acp] methyl ester; a pimeloyl-[acp]; a pimeloyl-[acp] methyl ester; Apo-[carboxylase]; a sulfurated [sulfur carrier]; Biotin; Biotin-Carboxyl Carrying Protein; Biotinyl-5'-AMP; Carbon dioxide; Dethiobiotin; diphosphate; Enoylglutaryl-[acp] methyl ester ; Fatty acid; Glutaryl-[acp] methyl ester ; Hydrogen Ion; L-Alanine; L-Methionine; Methanol; NADP; NADPH; Phosphate; S-Adenosyl-4-methylthio-2-oxobutanoate; S-Adenosylhomocysteine; S-Adenosylmethionine; Water

## Reactions among these elements
1. 3-Ketopimeloyl-[acp] methyl ester + NADPH + Hydrogen Ion => NADP + 3-Hydroxypimeloyl-[acp] methyl ester ; enzyme: 3-oxoacyl-[acyl-carrier-protein] reductase
2. 3-Ketoglutaryl-[acp] methyl ester  + NADPH + Hydrogen Ion => NADP + a 3R-hydroxyglutaryl-[acp] methyl ester; enzyme: 3-oxoacyl-[acyl-carrier-protein] reductase
3. a pimeloyl-[acp] + L-Alanine => Carbon dioxide + a holo-[acyl-carrier protein] + 8-amino-7-oxononanoic acid; enzyme: 8-amino-7-oxononanoate synthase
4. Dethiobiotin + 2 S-Adenosylmethionine + 2 Hydrogen Ion + a sulfurated [sulfur carrier] => Biotin + 2 L-Methionine + 2 5'-Deoxyadenosine; enzyme: biotin synthase